Organism: Mesorhizobium neociceri. Proteins placed by automatic annotation (unreviewed entries).

Member: dTDP-4-dehydrorhamnose 3,5-epimerase (EC 5.1.3.13). Genes: rfbC (H0241_14120, A0A838B6Q1)
  dTDP-4-dehydro-6-deoxy-alpha-D-glucose = dTDP-4-dehydro-beta-L-rhamnose [RHEA:16969]
Member: dTDP-4-dehydrorhamnose reductase (EC 1.1.1.133). Genes: rfbD (H0241_14110, A0A838B5P7)
  dTDP-beta-L-rhamnose + NADP(+) = dTDP-4-dehydro-beta-L-rhamnose + NADPH + H(+) [RHEA:21796]

Pathway: dTDP-L-rhamnose biosynthesis (carbohydrate biosynthesis) in Mesorhizobium neociceri.
